Organism: Massilia forsythiae. Proteins placed by automatic annotation (unreviewed entries).

Sub-pathway: (S)-tetrahydrodipicolinate from L-aspartate
Step 1 of 4: aspartate kinase (EC 2.7.2.4). Genes: HH212_24860 (A0A7Z2W0J6)
  L-aspartate + ATP = 4-phospho-L-aspartate + ADP [RHEA:23776]
Step 2 of 4: aspartate-semialdehyde dehydrogenase (EC 1.2.1.11). Genes: asd (HH212_14745, A0A7Z2ZTE8)
  L-aspartate 4-semialdehyde + phosphate + NADP(+) = 4-phospho-L-aspartate + NADPH + H(+) [RHEA:24284]
Step 3 of 4: 4-hydroxy-tetrahydrodipicolinate synthase (EC 4.3.3.7). Genes: dapA (HH212_14480, A0A7Z2ZTD1)
  L-aspartate 4-semialdehyde + pyruvate = (2S,4S)-4-hydroxy-2,3,4,5-tetrahydrodipicolinate + H2O + H(+) [RHEA:34171]
Step 4 of 4: 4-hydroxy-tetrahydrodipicolinate reductase (EC 1.17.1.8). Genes: dapB (HH212_10310, A0A7Z2VWX2)
  (S)-2,3,4,5-tetrahydrodipicolinate + NADP(+) + H2O = (2S,4S)-4-hydroxy-2,3,4,5-tetrahydrodipicolinate + NADPH + H(+) [RHEA:35331]
  (S)-2,3,4,5-tetrahydrodipicolinate + NAD(+) + H2O = (2S,4S)-4-hydroxy-2,3,4,5-tetrahydrodipicolinate + NADH + H(+) [RHEA:35323]

Sub-pathway: LL-2,6-diaminopimelate from (S)-tetrahydrodipicolinate (succinylase route)
Step 1 of 3: 2,3,4,5-tetrahydropyridine-2,6-dicarboxylate N-succinyltransferase (EC 2.3.1.117). Genes: dapD (HH212_16420, A0A7Z2VXT9)
  (S)-2,3,4,5-tetrahydrodipicolinate + succinyl-CoA + H2O = (S)-2-succinylamino-6-oxoheptanedioate + CoA [RHEA:17325]
Step 3 of 3: succinyl-diaminopimelate desuccinylase (EC 3.5.1.18). Genes: dapE (HH212_16370, A0A7Z2VY51)
  N-succinyl-(2S,6S)-2,6-diaminopimelate + H2O = (2S,6S)-2,6-diaminopimelate + succinate [RHEA:22608]

Sub-pathway: DL-2,6-diaminopimelate from LL-2,6-diaminopimelate
Step 1 of 1: diaminopimelate epimerase (EC 5.1.1.7). Genes: dapF (HH212_06895, A0A7Z2ZS05)
  (2S,6S)-2,6-diaminopimelate = meso-2,6-diaminopimelate [RHEA:15393]

Sub-pathway: L-lysine from DL-2,6-diaminopimelate
Step 1 of 1: diaminopimelate decarboxylase (EC 4.1.1.20). Genes: lysA (HH212_06155, A0A7Z2VVF9)
  meso-2,6-diaminopimelate + H(+) = L-lysine + CO2 [RHEA:15101]

Pathway: L-lysine biosynthesis via DAP pathway (amino-acid biosynthesis) in Massilia forsythiae.
